Organism: Mus musculus (translated from human by orthology)
Evidence: text mining, prediction, high-throughput screens or automatic expansion of pathway diagrams; not curated as such by hand

Text-mined or predicted regulation:
Transcription factors without a cited paper, each regulates transcription of [this gene product]: Batf, Fos, Jun, Spi1 [ENCODE-proximal]; Cebpa, Ctcf, Prdm14, Tal1, Vdr [PAZAR, DoRothEA confidence D]; Gata2 [ENCODE-proximal, PAZAR, DoRothEA confidence D]; Irf9, Tcf7 [ReMap, DoRothEA confidence D]; Mitf, Stat1 [ARACNe-GTEx, PAZAR, DoRothEA confidence D]; Sox2 [HOCOMOCO, PAZAR, DoRothEA confidence C]; Spib [HOCOMOCO, JASPAR, ReMap, DoRothEA confidence C]

Target: Pdcd1lg2
Identifier: Q9WUL5
Protein name: Programmed cell death 1 ligand 2